Pectin degradation in Chelatococcus caeni

Class: Glycan metabolism. Proteins placed by automatic annotation (unreviewed entries).

Sub-pathway: 2-dehydro-3-deoxy-D-gluconate from pectin
Step 4 of 5: 5-dehydro-4-deoxy-D-glucuronate isomerase (EC 5.3.1.17). Genes: kduI (GGR16_001679, A0A840BVS5)
  5-dehydro-4-deoxy-D-glucuronate = 3-deoxy-D-glycero-2,5-hexodiulosonate [RHEA:23896]
